Ether lipid biosynthesis in Nothobranchius furzeri

Class: Glycerolipid metabolism. Proteins placed by automatic annotation (unreviewed entries).

Member: alkylglycerone-phosphate synthase (EC 2.5.1.26). Genes: AGPS (A0A8C6PWG8)
  a long chain fatty alcohol + a 1-acylglycerone 3-phosphate = a 1-O-alkylglycerone 3-phosphate + a long-chain fatty acid + H(+) [RHEA:36171]
Member: alkylglycerone-phosphate synthase (EC 2.5.1.26). Genes: AGPS (A0A1A8A1L8)
  a long chain fatty alcohol + a 1-acylglycerone 3-phosphate = a 1-O-alkylglycerone 3-phosphate + a long-chain fatty acid + H(+) [RHEA:36171]
  1-hexadecanoylglycerone 3-phosphate + hexadecan-1-ol = 1-O-hexadecylglycerone 3-phosphate + hexadecanoate + H(+) [RHEA:40659]
  1-hexadecanoylglycerone 3-phosphate + a long-chain fatty acid = a 1-acylglycerone 3-phosphate + hexadecanoate [RHEA:40727]
Member: alkylglycerone-phosphate synthase (EC 2.5.1.26). Genes: AGPS (A0A8C6PX85)
  a long chain fatty alcohol + a 1-acylglycerone 3-phosphate = a 1-O-alkylglycerone 3-phosphate + a long-chain fatty acid + H(+) [RHEA:36171]
  1-hexadecanoylglycerone 3-phosphate + a long-chain fatty acid = a 1-acylglycerone 3-phosphate + hexadecanoate [RHEA:40727]
  1-hexadecanoylglycerone 3-phosphate + hexadecan-1-ol = 1-O-hexadecylglycerone 3-phosphate + hexadecanoate + H(+) [RHEA:40659]
